# beta-Alanine metabolism - Paenibacillus sophorae
KEGG pathway psop00410
Organism: Paenibacillus sophorae (Prokaryotes > Bacteria > Bacilli > Paenibacillus)
Projected from a reference pathway through KEGG orthologs, so not all of it need apply to this organism.
Class: Metabolism > Metabolism of other amino acids

[Pyrimidine degradation, uracil => beta-alanine, thymine => 3-aminoisobutanoate (module M00046, complete in this genome)]
1. Uracil <=> 5,6-Dihydrouracil. 5,6-Dihydrouracil + NAD+ <=> Uracil + NADH + H+ (R00977, EC 1.3.1.1). Catalysed by dihydropyrimidine dehydrogenase (NAD+) subunit PreT: KP014_01645; dihydropyrimidine dehydrogenase (NAD+) subunit PreA: preA (KP014_01640).
2. 5,6-Dihydrouracil <=> 3-Ureidopropionate. 5,6-Dihydrouracil + H2O <=> 3-Ureidopropionate (R02269, EC 3.5.2.2). Catalysed by dihydropyrimidinase: hydA (KP014_01635).
3. 3-Ureidopropionate <=> beta-Alanine. 3-Ureidopropionate + H2O <=> beta-Alanine + CO2 + Ammonia (R00905, EC 3.5.1.6). Catalysed by beta-ureidopropionase: KP014_11120; beta-ureidopropionase / N-carbamoyl-L-amino-acid hydrolase: KP014_04460, KP014_18165.
4. New starting compound: Thymine => (R)-5,6-Dihydrothymine. (R)-5,6-Dihydrothymine + NAD+ <=> Thymine + NADH + H+ (R11026, EC 1.3.1.1). Catalysed by dihydropyrimidine dehydrogenase (NAD+) subunit PreT: KP014_01645; dihydropyrimidine dehydrogenase (NAD+) subunit PreA: preA.
5. (R)-5,6-Dihydrothymine => (R)-3-Ureidoisobutyrate. (R)-5,6-Dihydrothymine + H2O <=> (R)-3-Ureidoisobutyrate (R03055, EC 3.5.2.2). Catalysed by dihydropyrimidinase: hydA.
6. (R)-3-Ureidoisobutyrate => (R)-3-Amino-2-methylpropanoate. (R)-3-Ureidoisobutyrate + H2O <=> (R)-3-Amino-2-methylpropanoate + CO2 + Ammonia (R04666, EC 3.5.1.6). Catalysed by beta-ureidopropionase: KP014_11120; beta-ureidopropionase / N-carbamoyl-L-amino-acid hydrolase: KP014_04460, KP014_18165.

[Further reactions]
  3-Oxopropanoate => Acetyl-CoA. 3-Oxopropanoate + CoA + NAD+ <=> Acetyl-CoA + CO2 + NADH + H+ (R00705, EC 1.2.1.18, 1.2.1.27). Catalysed by malonate-semialdehyde dehydrogenase (acetylating) / methylmalonate-semialdehyde dehydrogenase: KP014_01660.
  3-Oxopropanoate => Acetyl-CoA. 3-Oxopropanoate + CoA + NADP+ <=> Acetyl-CoA + CO2 + NADPH + H+ (R00706, EC 1.2.1.18). Catalysed by malonate-semialdehyde dehydrogenase (acetylating) / methylmalonate-semialdehyde dehydrogenase: KP014_01660.
  beta-Alanine <=> 3-Oxopropanoate. beta-Alanine + 2-Oxoglutarate <=> 3-Oxopropanoate + L-Glutamate (R00908, EC 2.6.1.55). Catalysed by taurine---2-oxoglutarate transaminase: KP014_14670.
  beta-Alanine => Pantothenate. ATP + (R)-Pantoate + beta-Alanine <=> AMP + Diphosphate + Pantothenate (R02473, EC 6.3.2.1). Catalysed by pantoate--beta-alanine ligase: panC (KP014_22135).
  L-Aspartate => beta-Alanine. L-Aspartate <=> beta-Alanine + CO2 (R00489, EC 4.1.1.11). Catalysed by aspartate 1-decarboxylase: KP014_22130.
  3-Aminopropanal => beta-Alanine. 3-Aminopropanal + NAD+ + H2O <=> beta-Alanine + NADH + H+ (R00904, EC 1.2.1.3). Catalysed by aldehyde dehydrogenase (NAD+): KP014_04970.
  4-Aminobutyraldehyde => 4-Aminobutanoate. 4-Aminobutyraldehyde + NAD+ + H2O <=> 4-Aminobutanoate + NADH + H+ (R02549, EC 1.2.1.3). Catalysed by aldehyde dehydrogenase (NAD+): KP014_04970.

[Modules complete in this genome]
  Pyrimidine degradation, uracil => beta-alanine, thymine => 3-aminoisobutanoate (M00046)
